A KEGG organism pathway
Organism: Fusobacterium hominis (Prokaryotes > Bacteria > Fusobacteriota > Fusobacterium)
Derived from the reference map by orthology, which does not show that the pathway is active here.

## Reaction sequence 1
Step 1: D-Fructose 6-phosphate => D-Glucosamine 6-phosphate. L-Glutamine + D-Fructose 6-phosphate <=> L-Glutamate + D-Glucosamine 6-phosphate (R00768, EC 2.6.1.16). Catalysed by glutamine---fructose-6-phosphate transaminase (isomerizing): glmS (H9Q81_06055).
Step 2: D-Glucosamine 6-phosphate <=> alpha-D-Glucosamine 1-phosphate. alpha-D-Glucosamine 1-phosphate <=> D-Glucosamine 6-phosphate (R02060, EC 5.4.2.10). Catalysed by phosphoglucosamine mutase: H9Q81_06795.
Step 3: alpha-D-Glucosamine 1-phosphate => N-Acetyl-alpha-D-glucosamine 1-phosphate. Acetyl-CoA + alpha-D-Glucosamine 1-phosphate <=> CoA + N-Acetyl-alpha-D-glucosamine 1-phosphate (R05332, EC 2.3.1.157). Catalysed by bifunctional UDP-N-acetylglucosamine pyrophosphorylase / glucosamine-1-phosphate N-acetyltransferase: glmU (H9Q81_00065).
Step 4: N-Acetyl-alpha-D-glucosamine 1-phosphate => UDP-N-acetyl-alpha-D-glucosamine. UTP + N-Acetyl-alpha-D-glucosamine 1-phosphate <=> Diphosphate + UDP-N-acetyl-alpha-D-glucosamine (R00416, EC 2.7.7.23). Catalysed by bifunctional UDP-N-acetylglucosamine pyrophosphorylase / glucosamine-1-phosphate N-acetyltransferase: glmU.
Step 5: UDP-N-acetyl-alpha-D-glucosamine => UDP-N-acetyl-3-(1-carboxyvinyl)-D-glucosamine. Phosphoenolpyruvate + UDP-N-acetyl-alpha-D-glucosamine <=> UDP-N-acetyl-3-(1-carboxyvinyl)-D-glucosamine + Orthophosphate (R00660, EC 2.5.1.7). Catalysed by UDP-N-acetylglucosamine 1-carboxyvinyltransferase: murA (H9Q81_07140).
Step 6: UDP-N-acetyl-3-(1-carboxyvinyl)-D-glucosamine => UDP-N-acetylmuramate. UDP-N-acetylmuramate + NAD+ <=> UDP-N-acetyl-3-(1-carboxyvinyl)-D-glucosamine + NADH + H+ (R03191, EC 1.3.1.98). Catalysed by UDP-N-acetylmuramate dehydrogenase: murB (H9Q81_08170). Alternatively: UDP-N-acetylmuramate + NADP+ <=> UDP-N-acetyl-3-(1-carboxyvinyl)-D-glucosamine + NADPH + H+ (R03192, EC 1.3.1.98). Catalysed by UDP-N-acetylmuramate dehydrogenase: murB.

## Reaction sequence 2
Step 1: alpha-D-Glucose => alpha-D-Glucose 6-phosphate. ATP + alpha-D-Glucose <=> ADP + alpha-D-Glucose 6-phosphate (R01786, EC 2.7.1.2). Catalysed by glucokinase: H9Q81_00040, H9Q81_09435.
Step 2: alpha-D-Glucose 6-phosphate <=> D-Glucose 1-phosphate. D-Glucose 1-phosphate <=> alpha-D-Glucose 6-phosphate (R00959, EC 5.4.2.2). Catalysed by phosphoglucomutase: H9Q81_01990.
Step 3: D-Glucose 1-phosphate <=> UDP-glucose. UTP + D-Glucose 1-phosphate <=> Diphosphate + UDP-glucose (R00289, EC 2.7.7.9). Catalysed by UTP--glucose-1-phosphate uridylyltransferase: galU (H9Q81_05385).

## Reaction sequence 3
Step 1: alpha-D-Galactose => alpha-D-Galactose 1-phosphate. ATP + alpha-D-Galactose <=> ADP + alpha-D-Galactose 1-phosphate (R01092, EC 2.7.1.6). Catalysed by galactokinase: H9Q81_00405.
Step 2: alpha-D-Galactose 1-phosphate <=> UDP-alpha-D-galactose. UDP-glucose + alpha-D-Galactose 1-phosphate <=> D-Glucose 1-phosphate + UDP-alpha-D-galactose (R00955, EC 2.7.7.12). Catalysed by UDPglucose--hexose-1-phosphate uridylyltransferase: galT (H9Q81_00400).

## Reaction sequence 4
Step 1: UDP-glucose => UDP-glucuronate. UDP-glucose + H2O + 2 NAD+ <=> UDP-glucuronate + 2 NADH + 2 H+ (R00286, EC 1.1.1.22). Catalysed by UDPglucose 6-dehydrogenase: H9Q81_06710.
Step 2: UDP-glucuronate <=> UDP-D-galacturonate (R01385, EC 5.1.3.6). Catalysed by UDP-glucuronate 4-epimerase: H9Q81_06705.

## Further reactions
* D-Fructose 6-phosphate <=> D-Mannose 6-phosphate. D-Mannose 6-phosphate <=> D-Fructose 6-phosphate (R00772, EC 5.3.1.8). Catalysed by mannose-6-phosphate isomerase: H9Q81_00120.
* UDP-glucose <=> UDP-alpha-D-galactose (R00291, EC 5.1.3.2). Catalysed by UDP-glucose 4-epimerase: galE (H9Q81_00395).
* D-Glucosamine 6-phosphate => D-Fructose 6-phosphate. D-Glucosamine 6-phosphate + H2O <=> D-Fructose 6-phosphate + Ammonia (R00765, EC 3.5.99.6). Catalysed by glucosamine-6-phosphate deaminase: H9Q81_03275.
* N-Acetyl-D-mannosamine 6-phosphate <=> N-Acetyl-D-glucosamine 6-phosphate. N-Acetyl-D-glucosamine 6-phosphate <=> N-Acetyl-D-mannosamine 6-phosphate (R02087, EC 5.1.3.9). Catalysed by N-acylglucosamine-6-phosphate 2-epimerase: H9Q81_06960.
* N-Acetyl-D-glucosamine 6-phosphate => D-Glucosamine 6-phosphate. N-Acetyl-D-glucosamine 6-phosphate + H2O <=> D-Glucosamine 6-phosphate + Acetate (R02059, EC 3.5.1.25). Catalysed by N-acetylglucosamine-6-phosphate deacetylase: nagA (H9Q81_00885), nagA (H9Q81_03270).
* N-Acetyl-D-glucosamine => N-Acetyl-D-glucosamine 6-phosphate. Protein N(pi)-phospho-L-histidine + N-Acetyl-D-glucosamine <=> Protein histidine + N-Acetyl-D-glucosamine 6-phosphate (R05199, EC 2.7.1.193). Catalysed by sugar PTS system EIIA component: H9Q81_02335; N-acetylglucosamine PTS system EIICBA or EIICB component: H9Q81_06360, H9Q81_07630.
* N-Acetylmuramic acid 6-phosphate <=> N-Acetyl-D-glucosamine 6-phosphate. (R)-Lactate + N-Acetyl-D-glucosamine 6-phosphate <=> N-Acetylmuramic acid 6-phosphate + H2O (R08555, EC 4.2.1.126). Catalysed by N-acetylmuramic acid 6-phosphate etherase: murQ (H9Q81_02555).
* N-Acetylmuramate => N-Acetylmuramic acid 6-phosphate. N-Acetylmuramate + Protein N(pi)-phospho-L-histidine <=> N-Acetylmuramic acid 6-phosphate + Protein histidine (R08559, EC 2.7.1.192). Catalysed by sugar PTS system EIIA component: H9Q81_02335.
* alpha-D-Glucose 6-phosphate <=> beta-D-Fructose 6-phosphate (R02740, EC 5.3.1.9). Catalysed by glucose-6-phosphate isomerase: H9Q81_07595.
* alpha-D-Glucose 6-phosphate <=> D-Fructose 6-phosphate (R13199, EC 5.3.1.9). Catalysed by glucose-6-phosphate isomerase: H9Q81_07595.
* D-Glucose 1-phosphate <=> ADP-glucose. ATP + D-Glucose 1-phosphate <=> Diphosphate + ADP-glucose (R00948, EC 2.7.7.27). Catalysed by glucose-1-phosphate adenylyltransferase: H9Q81_10035, glgD (H9Q81_10040).
* D-Glucose 1-phosphate => dTDP-glucose. dTTP + D-Glucose 1-phosphate <=> Diphosphate + dTDP-glucose (R02328, EC 2.7.7.24). Catalysed by glucose-1-phosphate thymidylyltransferase: rfbA (H9Q81_07355).
* D-Fructose => D-Fructose 6-phosphate. ATP + D-Fructose <=> ADP + D-Fructose 6-phosphate (R00760, EC 2.7.1.4). Catalysed by fructokinase: H9Q81_00115, H9Q81_08940.
* D-Glucose => alpha-D-Glucose 6-phosphate. Protein N(pi)-phospho-L-histidine + D-Glucose <=> Protein histidine + alpha-D-Glucose 6-phosphate (R02738, EC 2.7.1.199). Catalysed by sugar PTS system EIIA component: H9Q81_02335; glucose PTS system EIICB or EIICBA component: H9Q81_09200; glucose PTS system EIICBA or EIICB component: H9Q81_02420.

This pathway is Amino sugar and nucleotide sugar metabolism - Fusobacterium hominis.
KEGG pathway fho00520
Class: Metabolism > Glycan biosynthesis and metabolism

## Modules complete in this genome
* UDP-Glc biosynthesis, Glc => UDP-Glc (M00549)
* UDP-Gal biosynthesis, Gal => UDP-Gal (M00554)
* UDP-GlcNAc biosynthesis, prokaryotes, Fru-6P => UDP-GlcNAc (M00909)
* UDP-MurNAc biosynthesis, Fru-6P => UDP-MurNAc (M00995)
* UDP-GlcA/GalA biosynthesis, UDP-Glc => UDP-GlcA => UDP-GalA (M00999)
